Organism: Brassica oleracea
Source: MapMan bin assignment (PLAZA 5.0)

ALA-ALIS flippase complex (30):
BolC1t03613H, BolC2t09068H, BolC2t10522H, BolC2t11304H, BolC3t12784H, BolC3t16860H, BolC3t21535H, BolC3t21645H, BolC4t24176H, BolC5t29760H, BolC5t34050H, BolC5t34185H, BolC6t36185H, BolC6t36768H, BolC6t38149H, BolC6t38844H, BolC6t39309H, BolC6t39741H, BolC7t42400H, BolC7t43218H, BolC7t43219H, BolC7t43473H, BolC7t43974H, BolC7t44216H, BolC8t51933H,
BolC8t51997H, BolC8t52210H, BolC8t52426H, BolC9t55699H, BolC9t59931H

Scramblase (1):
BolC3t17806H

MapMan bin: Lipid metabolism > lipid trafficking > endoplasmic reticulum-plastid lipid transfer > phospholipid transverse translocation
Identifier: 5.8.2.1
Parent bin: Lipid metabolism > lipid trafficking > endoplasmic reticulum-plastid lipid transfer
Child terms with annotated genes: Lipid metabolism > lipid trafficking > endoplasmic reticulum-plastid lipid transfer > phospholipid transverse translocation > ALA-ALIS flippase complex (30); Lipid metabolism > lipid trafficking > endoplasmic reticulum-plastid lipid transfer > phospholipid transverse translocation > phospholipid scramblase (1)
